Insect hormone biosynthesis - Chiloscyllium punctatum (brownbanded bambooshark)
KEGG pathway cpun00981
Organism: Chiloscyllium punctatum (brownbanded bambooshark) (Eukaryotes > Animals > other Vertebrates > Cartilaginous fishes)
Projected from a reference pathway through KEGG orthologs, so not all of it need apply to this organism.
Class: Metabolism > Metabolism of terpenoids and polyketides

## Reactions
2-trans,6-trans-Farnesal => Farnesoic acid. 2-trans,6-trans-Farnesal + NAD+ + H2O <=> Farnesoic acid + NADH + H+ (R08146, EC 1.2.1.3). Catalysed by aldehyde dehydrogenase (NAD+): aldh16a1 (140489339), 140491575.
Cholesterol => 7-Dehydrocholesterol. Cholesterol + Oxygen + NADH + H+ <=> 7-Dehydrocholesterol + NAD+ + 2 H2O (R11007, EC 1.14.19.21). Catalysed by cholesterol 7-desaturase: 140469624.
Cholesterol => 7-Dehydrocholesterol. Cholesterol + Oxygen + NADPH + H+ <=> 7-Dehydrocholesterol + NADP+ + 2 H2O (R11008, EC 1.14.19.21). Catalysed by cholesterol 7-desaturase: 140469624.
